Organism: Streptomyces montanus. Proteins placed by automatic annotation (unreviewed entries).

Sub-pathway: D-fructose 6-phosphate from N-acetylneuraminate
Step 5 of 5: glucosamine-6-phosphate deaminase (EC 3.5.99.6). Genes: nagB (FE633_31850, A0A5R9FGG4)
  alpha-D-glucosamine 6-phosphate + H2O = beta-D-fructose 6-phosphate + NH4(+) [RHEA:12172]

Pathway: N-acetylneuraminate degradation (amino-sugar metabolism) in Streptomyces montanus.
